Glycolysis in Candidatus Nitrosocosmicus oleophilus

Class: Carbohydrate degradation. Proteins placed by automatic annotation (unreviewed entries).

Sub-pathway: pyruvate from D-glyceraldehyde 3-phosphate
Step 2 of 5: phosphoglycerate kinase (EC 2.7.2.3). Genes: pgk (NMY3_02990, A0A654M1X2)
  (2R)-3-phosphoglycerate + ATP = (2R)-3-phospho-glyceroyl phosphate + ADP [RHEA:14801]
Step 4 of 5: phosphopyruvate hydratase (EC 4.2.1.11). Genes: eno (NMY3_02128, A0A654LXU8)
  (2R)-2-phosphoglycerate = phosphoenolpyruvate + H2O [RHEA:10164]

Not placed at a step:
Other members. Genes: NMY3_02217 (A0A654LZK5)
